# Betalain biosynthesis - Capsella rubella (pink shepherd's-purse)
KEGG pathway crb00965
Organism: Capsella rubella (pink shepherd's-purse) (Eukaryotes > Plants > Eudicots > Mustard family)
The steps and any description are KEGG's general ones. This genome's genes are matched to them by orthology.
Class: Metabolism > Biosynthesis of other secondary metabolites

Betalains are water-soluble nitrogen-containing pigments that are present in plants belonging to the order Caryophyllales (such as cactus and amaranth families) and in higher fungi. They contain betalamic acid as the chromophore and are classified into two types: betacyanins and betaxanthins. Betacyanins contain a cyclo-DOPA residue and exhibit red/violet coloration, while betaxanthins contain different amino acids or amino side chains and exhibit a yellow/orange coloration. The condensation of betalamic acid with amino acids (including cyclo-DOPA or amines) in plants is a spontaneous reaction, not an enzyme-catalyzed reaction.

## Reactions
  3,4-Dihydroxy-L-phenylalanine => 4,5-seco-Dopa. 3,4-Dihydroxy-L-phenylalanine + Oxygen <=> 4,5-seco-Dopa (R08836, EC 1.13.11.-). Catalysed by 4,5-DOPA dioxygenase extradiol: 17874226, 17879697.
  3,4-Dihydroxy-L-phenylalanine => Dopamine. 3,4-Dihydroxy-L-phenylalanine <=> Dopamine + CO2 (R02080, EC 4.1.1.28). Catalysed by aromatic-L-amino-acid/L-tryptophan decarboxylase: 17892661, 17892851, 17893074.
